UMP biosynthesis via salvage pathway in Bradyrhizobium oligotrophicum S58

Class: Pyrimidine metabolism. Proteins placed by automatic annotation (unreviewed entries).

Sub-pathway: UMP from uracil
Step 1 of 1: uracil phosphoribosyltransferase (EC 2.4.2.9). Genes: upp (S58_36760, M4Z7V8), upp (S58_57570, M4ZDA1)
  UMP + diphosphate = 5-phospho-alpha-D-ribose 1-diphosphate + uracil [RHEA:13017]
